Urate degradation in Rhodophyticola porphyridii

Class: Purine metabolism. Proteins placed by automatic annotation (unreviewed entries).

Other members. Genes: puuE (D9R08_14425, A0A3L9Y250)
